Nicotinate and nicotinamide metabolism in Saccharibacillus brassicae
Subsystem of 2583377.4 (emmamglass/ProbioticsAndWomensHealth), a genome-scale metabolic model of Saccharibacillus brassicae. It holds 19 reactions and 37 genes.
The model file names no subsystems; reactions are grouped by the subsystem or pathway that their identifiers have in BiGG, VMH, KEGG or MetaCyc, so a group may be only a fragment of its pathway.
The model names genes by KEGG entries, such as paej:H70737_15770. These are probably homologs, not this organism's own genes.

- H2O + NAD -> AMP + 2 H+ + Nicotinamide ribonucleotide in the cytosol. NAD diphosphatase (EC 3.6.1.22, 3.6.1.9), encoded by paej:H70737_15770 or saca:FFV09_11865 or pet:PEIBARAKI_6324 or pzu:PHZ_c1596.
- Nicotinamide ribonucleotide + H2O <-> N-Ribosylnicotinamide + Phosphate in the cytosol. Nicotinamide ribonucleotide phosphohydrolase (EC 3.1.3.5), encoded by csh:Closa_3590 or ppol:X809_07520 or deq:XM25_15090 or saca:FFV09_17930 or ibu:IB211_02953c or pdh:B9T62_01610 or saca:FFV09_20655 or elm:ELI_2095 or pasa:BAOM_2121.
- H2O + N-Ribosylnicotinamide -> Nicotinamide + beta-D-Ribofuranose + H+ in the cytosol. N-ribosylnicotinamide ribohydrolase (EC 3.2.2.-, 3.2.2.1), encoded by saca:FFV09_22330 or saca:FFV09_08880.
- Phosphate + N-Ribosylnicotinamide <-> H+ + Nicotinamide + Ribose 1-phosphate in the cytosol. N-Ribosylnicotinamide:orthophosphate ribosyltransferase (EC 2.4.2.1), encoded by saca:FFV09_01035 or saca:FFV09_04265 or saca:FFV09_12965.
- H2O + Nicotinamide <-> NH3 + Niacin in the cytosol. Nicotinamidase (EC 3.5.1.19, 3.5.1.4), encoded by tep:TepRe1_1603.
- PPi + Nicotinate ribonucleotide <-> Niacin + PRPP in the cytosol. Nicotinate Phosphoribosyltransferase (EC 2.4.2.11), encoded by aaxa:NCTC10138_01451 or saca:FFV09_19955.
- Nicotinate D-ribonucleoside + Phosphate <-> H+ + Niacin + Ribose 1-phosphate in the cytosol. Nicotinate D-ribonucleoside:orthophosphate ribosyltransferase (EC 2.4.2.1), encoded by saca:FFV09_01035 or saca:FFV09_04265 or saca:FFV09_12965.
- ATP + N-Ribosylnicotinamide <-> ADP + H+ + Nicotinamide ribonucleotide in the cytosol. ATP:N-ribosylnicotinamide 5'-phosphotransferase (EC 2.7.1.22), encoded by smf:Smon_0517 or bagr:BA6348_21110.
- ATP + Nicotinamide ribonucleotide <-> NAD + PPi in the cytosol. Atp:Nicotinamide-Nucleotide Adenylyltransferase, Nucleus (EC 2.7.7.1, 2.7.7.18), encoded by mul:MUL_3692 or smf:Smon_0517 or fpla:A4U99_12750 or saca:FFV09_03380 or bagr:BA6348_21110.
- H2O + Nicotinamide ribonucleotide <-> NH3 + Nicotinate ribonucleotide in the cytosol. Nicotinamide-D-ribonucleotide amidohydrolase (EC 3.5.1.42), encoded by saca:FFV09_19895.
- Nicotinate ribonucleotide + H2O -> Nicotinate D-ribonucleoside + Phosphate in the cytosol. Nicotinate D-ribonucleotide phosphohydrolase (EC 3.1.3.5), encoded by csh:Closa_3590 or ppol:X809_07520 or deq:XM25_15090 or saca:FFV09_17930 or ibu:IB211_02953c or pdh:B9T62_01610 or saca:FFV09_20655 or elm:ELI_2095 or pasa:BAOM_2121.
- ATP + Nicotinate ribonucleotide -> Deamido-NAD + PPi in the cytosol. Atp:Nicotinamide-Nucleotide Adenylyltransferase, Nucleus (EC 2.7.7.1, 2.7.7.18), encoded by mul:MUL_3692 or smf:Smon_0517 or fpla:A4U99_12750 or saca:FFV09_03380 or bagr:BA6348_21110.
- H2O + Deamido-NAD <-> AMP + 2 H+ + Nicotinate ribonucleotide in the cytosol. Deamino-NAD+ nucleotidohydrolase (EC 3.6.1.22, 3.6.1.9), encoded by paej:H70737_15770 or saca:FFV09_11865 or pet:PEIBARAKI_6324 or pzu:PHZ_c1596.
- ATP + NH3 + Deamido-NAD -> NAD + PPi + AMP + 2 H+ in the cytosol. Nad(+) Synthetase (EC 6.3.1.5, 6.3.5.1), encoded by saca:FFV09_13940 or ble:BleG1_2142.
- ATP + NAD <-> NADP + ADP + H+ in the cytosol. Rxnbwi-19.X (EC 2.7.1.23), encoded by saca:FFV09_06690 or pcay:FRD00_27810.
- Maleate + NH3 <-> Maleamate + H2O in the cytosol. Maleamate Amidohydrolase (EC 3.5.1.107), encoded by aaq:AOC05_01020 or merd:EB233_27025.
- O2 + L-Aspartate -> H2O2 + Iminoaspartate in the cytosol. L-Aspartate Oxidase (EC 1.4.3.16), encoded by saca:FFV09_13055.
- Iminoaspartate + Glycerone-phosphate -> Quinolinate + 2 H2O + Phosphate + H+ in the cytosol. Quinolinate Synthase (EC 2.5.1.72), encoded by saca:FFV09_13045 or saga:M5M_19155.
- 2,5-Dihydroxypyridine + O2 -> N-Formyl maleamic acid + H+ in the cytosol. 2,5-Dihydroxypyridine:Oxygen 5,6-Oxidoreductase (EC 1.13.11.9), encoded by has:Halsa_0295.

Genes: csh:Closa_3590, ppol:X809_07520, deq:XM25_15090, saca:FFV09_17930, ibu:IB211_02953c, pdh:B9T62_01610, saca:FFV09_20655, elm:ELI_2095, pasa:BAOM_2121, saca:FFV09_22330, saca:FFV09_08880, mul:MUL_3692, smf:Smon_0517, fpla:A4U99_12750, saca:FFV09_03380, bagr:BA6348_21110, paej:H70737_15770, saca:FFV09_11865, pet:PEIBARAKI_6324, pzu:PHZ_c1596, aaxa:NCTC10138_01451, saca:FFV09_19955, saca:FFV09_01035, saca:FFV09_04265, saca:FFV09_12965, saca:FFV09_06690, pcay:FRD00_27810, tep:TepRe1_1603, saca:FFV09_13940, ble:BleG1_2142, saca:FFV09_13045, saga:M5M_19155, saca:FFV09_19895, aaq:AOC05_01020, merd:EB233_27025, saca:FFV09_13055, has:Halsa_0295